Path2Models BMID000000140942: Inositol phosphate metabolism
Organism: Ostreococcus tauri
12 reactions and 9 genes.
The model assigns no subsystems; reactions are grouped by the KEGG pathway of their KEGG reaction, so a group may be only a fragment of its pathway. Arrows are two-way because the pipeline did not curate directions.

1. D-glyceraldehyde-3-phosphate aldose-ketose-isomerase (MNXR5115_i), EC 5.3.1.1
   glycerone phosphate <=> D-glyceraldehyde 3-phosphate  (intracellular)
   Genes: OT_ostta09g00120

2. Phosphatidyl-myo-inositol-4,5-bisphosphate 4-phosphohydrolase (MNXR16956_i), EC 3.1.3.36, 3.1.3.64
   H2O + 1-phosphatidyl-1D-myo-inositol 3,4-bisphosphate <=> 1-phosphatidyl-1D-myo-inositol 4-phosphate + phosphate  (intracellular)
   Genes: OT_ostta04g02150 or OT_ostta07g04120

3. ATP:1-Phosphatidyl-1D-myo-inositol 4-phosphotransferase (MNXR8275_i), EC 2.7.1.67
   H(+) + 1-phosphatidyl-1D-myo-inositol 4-phosphate + ADP <=> ATP + a 1-phosphatidyl-1D-myo-inositol  (intracellular)
   Genes: OT_ostta16g01500

4. ATP:1-phosphatidyl-1D-myo-inositol 3-phosphotransferase (MNXR57086_i), EC 2.7.1.137
   H(+) + 1-phosphatidyl-1D-myo-inositol 5-phosphate(3-) + ADP <=> ATP + a 1-phosphatidyl-1D-myo-inositol  (intracellular)
   Genes: OT_ostta03g01890

5. CDP-diacylglycerol:myo-inositol 3-phosphatidyltransferase (MNXR8432_i), EC 2.7.8.11
   H(+) + CMP + a 1-phosphatidyl-1D-myo-inositol <=> myo-inositol + a CDP-diacylglycerol  (intracellular)
   Genes: OT_ostta20g00320

6. 1D-myo-Inositol 4-phosphate phosphohydrolase (MNXR3547_i), EC 3.1.3.25
   H2O + 1D-myo-inositol 4-phosphate(2-) <=> myo-inositol + phosphate  (intracellular)
   Genes: OT_ostta05g04730

7. 1D-myo-Inositol 3-phosphate phosphohydrolase (MNXR3546_i), EC 3.1.3.25
   H2O + 1D-myo-inositol 3-phosphate(2-) <=> myo-inositol + phosphate  (intracellular)
   Genes: OT_ostta05g04730

8. 1D-myo-Inositol 1-phosphate phosphohydrolase (MNXR3542_i), EC 3.1.3.25
   H2O + 1D-myo-inositol 1-phosphate(2-) <=> myo-inositol + phosphate  (intracellular)
   Genes: OT_ostta05g04730

9. 1-Phosphatidyl-1D-myo-inositol 3-phosphate 3-phosphohydrolase (MNXR37346_i), EC 3.1.3.-, 3.1.3.64
   H2O + 1-phosphatidyl-1D-myo-inositol 5-phosphate(3-) <=> a 1-phosphatidyl-1D-myo-inositol + phosphate  (intracellular)
   Genes: OT_ostta03g01890

10. ATP:1-phosphatidyl-1D-myo-inositol-4-phosphate 5-phosphotransferase (MNXR16287_i), EC 2.7.1.154, 2.7.1.68
   H(+) + 1-phosphatidyl-1D-myo-inositol 3,4-bisphosphate + ADP <=> 1-phosphatidyl-1D-myo-inositol 4-phosphate + ATP  (intracellular)
   Genes: OT_ostta07g04120 or OT_ostta04g02150

11. 1D-myo-inositol-3-phosphate lyase (isomerizing) (MNXR60386_i), EC 5.5.1.4
   beta-D-glucose 6-phosphate(2-) <=> 1D-myo-inositol 3-phosphate(2-)  (intracellular)
   Genes: OT_ostta02g03070

12. 1-Phosphatidyl-1D-myo-inositol-4,5-bisphosphate inositoltrisphosphohydrolase (MNXR54751_i), EC 3.1.4.11
   H2O + 1-phosphatidyl-1D-myo-inositol 3,4-bisphosphate <=> H(+) + 1D-myo-inositol 1,4,5-trisphosphate + 1,2-diacyl-sn-glycerol  (intracellular)
   Genes: OT_ostta08g01290